Urate degradation in Gluconacetobacter liquefaciens

Class: Purine metabolism. Proteins placed by automatic annotation (unreviewed entries).

Sub-pathway: (S)-allantoin from urate
Step 3 of 3: 2-oxo-4-hydroxy-4-carboxy-5-ureidoimidazoline decarboxylase (EC 4.1.1.97). Genes: C7453_103172 (A0A370G4K4)
  5-hydroxy-2-oxo-4-ureido-2,5-dihydro-1H-imidazole-5-carboxylate + H(+) = (S)-allantoin + CO2 [RHEA:26301]
